Organism: Bacteroides muris (ex Afrizal et al. 2022). Proteins placed by automatic annotation (unreviewed entries).

Sub-pathway: sulfite from sulfate
Step 1 of 3: sulfate adenylyltransferase (EC 2.7.7.4). Genes: cysD (E5355_03885, A0A4S2B3U8), cysN (E5355_03880, A0A4V3RCG6)
  sulfate + ATP + H(+) = adenosine 5'-phosphosulfate + diphosphate [RHEA:18133]
Step 2 of 3: adenylyl-sulfate kinase (EC 2.7.1.25). Genes: cysC (E5355_03890, A0A4S2B4L6)
  adenosine 5'-phosphosulfate + ATP = 3'-phosphoadenylyl sulfate + ADP + H(+) [RHEA:24152]

Pathway: hydrogen sulfide biosynthesis (sulfur metabolism) in Bacteroides muris (ex Afrizal et al. 2022).
